Organism: Sphingobacterium psychroaquaticum. Proteins placed by automatic annotation (unreviewed entries).

Sub-pathway: GDP-L-fucose from GDP-alpha-D-mannose
Step 2 of 2: GDP-L-fucose synthase (EC 1.1.1.271). Genes: fcl (SAMN05660862_2981, A0A1X7KIY9)
  GDP-beta-L-fucose + NADP(+) = GDP-4-dehydro-alpha-D-rhamnose + NADPH + H(+) [RHEA:18885]

Pathway: GDP-L-fucose biosynthesis via de novo pathway (nucleotide-sugar biosynthesis) in Sphingobacterium psychroaquaticum.
